# Protein homeostasis > ubiquitin-proteasome system > N-degron pathways > Pro/N-degron pathway > GID ubiquitination complex

Organism: Zoysia japonica ssp. nagirizaki
Source: MapMan bin assignment (PLAZA 5.0)

Protein homeostasis > ubiquitin-proteasome system > N-degron pathways > Pro/N-degron pathway > GID ubiquitination complex > component RanBPM/GID1 (2):
Zjn_sc00017.1.g03100.1.sm.mkhc Zjn_sc00020.1.g00960.1.sm.mkhc

Protein homeostasis > ubiquitin-proteasome system > N-degron pathways > Pro/N-degron pathway > GID ubiquitination complex > ubiquitin ligase component GID2 (1):
- Zjn_sc00069.1.g02710.1.am.mk

Protein homeostasis > ubiquitin-proteasome system > N-degron pathways > Pro/N-degron pathway > GID ubiquitination complex > component GID5 (2):
Zjn_sc00096.1.g01160.1.sm.mk, Zjn_sc00192.1.g00280.1.cf-es.mkhc

Protein homeostasis > ubiquitin-proteasome system > N-degron pathways > Pro/N-degron pathway > GID ubiquitination complex > deubiquitinase component (GID6/UBP14) (2):
- Zjn_sc00005.1.g04470.1.sm.mkhc
- Zjn_sc00011.1.g05980.1.am.mkhc

Protein homeostasis > ubiquitin-proteasome system > N-degron pathways > Pro/N-degron pathway > GID ubiquitination complex > component GID7 (2):
Zjn_sc00017.1.g07650.1.cf.mkhc, Zjn_sc00071.1.g01230.1.am.mkhc

Protein homeostasis > ubiquitin-proteasome system > N-degron pathways > Pro/N-degron pathway > GID ubiquitination complex > component GID9 (1):
Zjn_sc00016.1.g03820.1.sm.mkhc

Identifier: 19.2.1.3.1
Parent bin: Protein homeostasis > ubiquitin-proteasome system > N-degron pathways > Pro/N-degron pathway
Child terms with annotated genes: Protein homeostasis > ubiquitin-proteasome system > N-degron pathways > Pro/N-degron pathway > GID ubiquitination complex > component RanBPM/GID1 (2); Protein homeostasis > ubiquitin-proteasome system > N-degron pathways > Pro/N-degron pathway > GID ubiquitination complex > ubiquitin ligase component GID2 (1); Protein homeostasis > ubiquitin-proteasome system > N-degron pathways > Pro/N-degron pathway > GID ubiquitination complex > component GID5 (2); Protein homeostasis > ubiquitin-proteasome system > N-degron pathways > Pro/N-degron pathway > GID ubiquitination complex > deubiquitinase component (GID6/UBP14) (2); Protein homeostasis > ubiquitin-proteasome system > N-degron pathways > Pro/N-degron pathway > GID ubiquitination complex > component GID7 (2); Protein homeostasis > ubiquitin-proteasome system > N-degron pathways > Pro/N-degron pathway > GID ubiquitination complex > component GID9 (1)
